One subsystem of Gut microbiome atlas model msp_0365, a genome-scale metabolic model of unclassified Lachnospiraceae (metagenomic species pangenome msp_0365): 18 reactions.
The model file names no subsystems; reactions are grouped by the subsystem or pathway that their identifiers have in BiGG, VMH, KEGG or MetaCyc, so a group may be only a fragment of its pathway.

1. UDPglucose 4-epimerase, EC 5.1.3.2
   UDP-glucose <=> UDP-galactose  (cytosol)

2. UDP-D-galactopyranose furanomutase, EC 5.4.99.9
   UDP-galactose <=> UDP-D-galacto-1,4-furanose  (cytosol)

3. UDPglucose:alpha-D-galactose-1-phosphate uridylyltransferase, EC 2.7.7.12
   UDP-glucose + D-Galactose 1-phosphate <=> UDP-galactose + Glucose-1-phosphate  (cytosol)

4. Galactosylglycerol galactohydrolase, EC 3.2.1.22
   H2O + Galactosylglycerol => Glycerol + Galactose  (cytosol)

5. ATP:D-galactose 1-phosphotransferase, EC 2.7.1.6
   ATP + Galactose => ADP + D-Galactose 1-phosphate  (cytosol)

6. 1-alpha-D-Galactosyl-myo-inositol galactohydrolase, EC 3.2.1.22
   H2O + Galactinol => Galactose + L-Inositol  (cytosol)

7. Epimelibiose galactohydrolase, EC 3.2.1.22
   H2O + Epimelibiose => Galactose + D-Mannose  (cytosol)

8. Melibiitol galactohydrolase, EC 3.2.1.22
   H2O + Melibiitol => Galactose + Sorbitol  (cytosol)

9. D-Galactose 6-phosphate ketol-isomerase, EC 5.3.1.26
   6-Phospho-D-galactose <=> D-Tagatose 6-phosphate  (cytosol)

10. ATP:D-tagatose-6-phosphate 1-phosphotransferase, EC 2.7.1.11, 2.7.1.144, 2.7.1.145, 2.7.1.56
   ATP + D-Tagatose 6-phosphate => ADP + D-Tagatose 1,6-biphosphate  (cytosol)

11. ITP:D-Tagatose 6-phosphate 1-phosphotransferase, EC 2.7.1.11
   ITP + D-Tagatose 6-phosphate <=> IDP + D-Tagatose 1,6-biphosphate  (cytosol)

12. CTP:D-Tagatose 6-phosphate 1-phosphotransferase, EC 2.7.1.11
   CTP + D-Tagatose 6-phosphate => CDP + D-Tagatose 1,6-biphosphate  (cytosol)

13. UTP:D-Tagatose 6-phosphate 1-phosphotransferase, EC 2.7.1.11
   UTP + D-Tagatose 6-phosphate => UDP + D-Tagatose 1,6-biphosphate  (cytosol)

14. a-galactosidase (stachyose), EC 3.2.1.22
   H2O + Stachyose => Galactose + Melitose  (cytosol)

15. Raffinose galactohydrolase, EC 3.2.1.22
   H2O + Melitose => Sucrose + Galactose  (cytosol)

16. alpha-D-Glucoside glucohydrolase, EC 3.2.1.20, 3.2.1.26, 3.2.1.48
   H2O + Sucrose => D-Glucose + D-Fructose  (cytosol)

17. rxn03838, EC 3.2.1.22
   H2O + Manninotriose => Galactose + Melibiose  (cytosol)

18. alpha-D-Glucoside glucohydrolase, EC 3.2.1.20, 3.2.1.22
   H2O + Melibiose => D-Glucose + Galactose  (cytosol)

Subsystem: Galactose metabolism